Pathway: Porphyrin metabolism - Raphidiopsis curvata
KEGG pathway rcs00860
Organism: Raphidiopsis curvata (Prokaryotes > Bacteria > Cyanobacteriota > Raphidiopsis)
Derived from the reference map by orthology, which does not show that the pathway is active here.
Class: Metabolism > Metabolism of cofactors and vitamins

Heme biosynthesis, plants and bacteria, glutamate => heme (module M00121, complete in this genome)
Step 1: L-Glutamate => L-Glutamyl-tRNA(Glu). tRNA(Glu) + L-Glutamate + ATP <=> L-Glutamyl-tRNA(Glu) + Diphosphate + AMP (R05578, EC 6.1.1.17). Catalysed by glutamyl-tRNA synthetase: NIES932_08320.
Step 2: L-Glutamyl-tRNA(Glu) => (S)-4-Amino-5-oxopentanoate. L-Glutamyl-tRNA(Glu) + NADPH + H+ <=> (S)-4-Amino-5-oxopentanoate + tRNA(Glu) + NADP+ (R04109, EC 1.2.1.70). Catalysed by glutamyl-tRNA reductase: NIES932_24710.
Step 3: (S)-4-Amino-5-oxopentanoate => 5-Aminolevulinate. 5-Aminolevulinate <=> (S)-4-Amino-5-oxopentanoate (R02272, EC 5.4.3.8). Catalysed by glutamate-1-semialdehyde 2,1-aminomutase: NIES932_00010.
Step 4: 5-Aminolevulinate => Porphobilinogen. 2 5-Aminolevulinate <=> Porphobilinogen + 2 H2O (R00036, EC 4.2.1.24). Catalysed by porphobilinogen synthase: NIES932_12560, hemB (NIES932_20550).
Step 5: Porphobilinogen => Hydroxymethylbilane. 4 Porphobilinogen + H2O <=> Hydroxymethylbilane + 4 Ammonia (R00084, EC 2.5.1.61). Catalysed by hydroxymethylbilane synthase: NIES932_12570.
Step 6: Hydroxymethylbilane => Uroporphyrinogen III. Hydroxymethylbilane <=> Uroporphyrinogen III + H2O (R03165, EC 4.2.1.75). Catalysed by uroporphyrinogen III methyltransferase / synthase: NIES932_21780.
Step 7: Uroporphyrinogen III => Coproporphyrinogen III. Uroporphyrinogen III <=> Coproporphyrinogen III + 4 CO2 (R03197, EC 4.1.1.37). Catalysed by uroporphyrinogen decarboxylase: NIES932_00040.
Step 8: Coproporphyrinogen III => Protoporphyrinogen IX. Coproporphyrinogen III + Oxygen <=> Protoporphyrinogen IX + 2 CO2 + 2 H2O (R03220, EC 1.3.3.3). Catalysed by coproporphyrinogen III oxidase: NIES932_10390.
Step 9: Protoporphyrinogen IX => Protoporphyrin. Protoporphyrinogen IX + 3 Acceptor <=> Protoporphyrin + 3 Reduced acceptor (R12605, EC 1.3.99.-). Catalysed by protoporphyrinogen IX oxidase: NIES932_11370.
Step 10: Protoporphyrin => Heme. Protoporphyrin + Fe2+ <=> Heme + 2 H+ (R00310, EC 4.98.1.1). Catalysed by protoporphyrin/coproporphyrin ferrochelatase: NIES932_17770, NIES932_29880.

Cobalamin biosynthesis, anaerobic, uroporphyrinogen III => sirohydrochlorin => cobyrinate a,c-diamide (module M00924, partly present)
Step 1: Uroporphyrinogen III => Precorrin 2. 2 S-Adenosyl-L-methionine + Uroporphyrinogen III <=> 2 S-Adenosyl-L-homocysteine + Precorrin 2 (R03194, EC 2.1.1.107). Catalysed by uroporphyrin-III C-methyltransferase: NIES932_18960, NIES932_21790; uroporphyrinogen III methyltransferase / synthase: NIES932_21780.
Step 2: Precorrin 2 => Sirohydrochlorin. Reaction R03947. No gene is listed for this step.
Step 3: Sirohydrochlorin => Cobalt-sirohydrochlorin. Sirohydrochlorin + Cobalt ion <=> Cobalt-sirohydrochlorin + 2 H+ (R05807, EC 4.99.1.3). Catalysed by sirohydrochlorin cobaltochelatase: NIES932_18950.
Step 4: Cobalt-sirohydrochlorin => Cobalt-factor III. Cobalt-sirohydrochlorin + S-Adenosyl-L-methionine <=> Cobalt-factor III + S-Adenosyl-L-homocysteine (R05808, EC 2.1.1.151). Catalysed by precorrin-2/cobalt-factor-2 C20-methyltransferase: NIES932_01170.
Step 5: Cobalt-factor III => Cobalt-precorrin 4. S-Adenosyl-L-methionine + Cobalt-factor III + Reduced acceptor <=> S-Adenosyl-L-homocysteine + Cobalt-precorrin 4 + Acceptor (R11580, EC 2.1.1.272). Catalysed by cobalt-precorrin 5A hydrolase / cobalt-factor III methyltransferase / precorrin-3B C17-methyltransferase: NIES932_01180.
Step 6: Cobalt-precorrin 4 => Cobalt-precorrin 5A. Cobalt-precorrin 4 + S-Adenosyl-L-methionine <=> Cobalt-precorrin 5A + S-Adenosyl-L-homocysteine (R05810, EC 2.1.1.271). Catalysed by precorrin-4/cobalt-precorrin-4 C11-methyltransferase: NIES932_20620.
Step 7: Cobalt-precorrin 5A => Cobalt-precorrin 5B. Cobalt-precorrin 5A + H2O <=> Cobalt-precorrin 5B + Acetaldehyde (R07772, EC 3.7.1.12). Catalysed by cobalt-precorrin 5A hydrolase / cobalt-factor III methyltransferase / precorrin-3B C17-methyltransferase: NIES932_01180.
Step 8: Cobalt-precorrin 5B => Cobalt-precorrin 6. Cobalt-precorrin 5B + S-Adenosyl-L-methionine <=> Cobalt-precorrin 6 + S-Adenosyl-L-homocysteine (R07773, EC 2.1.1.195). Catalysed by cobalt-precorrin-5B (C1)-methyltransferase: NIES932_02110.
Step 9: Cobalt-precorrin 6 => Cobalt-dihydro-precorrin 6. Cobalt-precorrin 6 + NADH + H+ <=> Cobalt-dihydro-precorrin 6 + NAD+ (R05812, EC 1.3.1.106). Catalysed by precorrin-6A/cobalt-precorrin-6A reductase: NIES932_23370.
Step 10: Cobalt-dihydro-precorrin 6 => Cobalt-precorrin 7. Cobalt-dihydro-precorrin 6 + S-Adenosyl-L-methionine <=> Cobalt-precorrin 7 + S-Adenosyl-L-homocysteine + CO2 (R07774, EC 2.1.1.196). Catalysed by precorrin-6B C5,15-methyltransferase / cobalt-precorrin-6B C5,C15-methyltransferase: NIES932_11800; cobalt-precorrin-6B (C15)-methyltransferase: NIES932_05110.
Step 11: Cobalt-precorrin 7 => Cobalt-precorrin 8. Cobalt-precorrin 7 + S-Adenosyl-L-methionine <=> Cobalt-precorrin 8 + S-Adenosyl-L-homocysteine (R07775, EC 2.1.1.289). Catalysed by precorrin-6B C5,15-methyltransferase / cobalt-precorrin-6B C5,C15-methyltransferase: NIES932_11800.
Step 12: Cobalt-precorrin 8 <=> Cobyrinate (R05814, EC 5.4.99.60). Catalysed by precorrin-8X/cobalt-precorrin-8 methylmutase: NIES932_01160.
Step 13: Cobyrinate => Cob(II)yrinate a,c diamide. Cobyrinate + 2 L-Glutamine + 2 ATP + 2 H2O <=> Cob(II)yrinate a,c diamide + 2 L-Glutamate + 2 ADP + 2 Orthophosphate (R05815, EC 6.3.5.11). Catalysed by cobyrinic acid a,c-diamide synthase: NIES932_03620.

Cobalamin biosynthesis, aerobic, uroporphyrinogen III => precorrin 2 => cobyrinate a,c-diamide (module M00925, partly present)
Step 1: Uroporphyrinogen III => Precorrin 2. Reaction R03194 (NIES932_18960, NIES932_21790, NIES932_21780), as in step 1 of module M00924.
Step 2: Precorrin 2 => Precorrin 3A. S-Adenosyl-L-methionine + Precorrin 2 <=> S-Adenosyl-L-homocysteine + Precorrin 3A + H+ (R03948, EC 2.1.1.130). Catalysed by precorrin-2/cobalt-factor-2 C20-methyltransferase: NIES932_01170.
Step 3: Precorrin 3A => Precorrin 3B. Reaction R05217. No gene is listed for this step.
Step 4: Precorrin 3B => Precorrin 4. S-Adenosyl-L-methionine + Precorrin 3B <=> S-Adenosyl-L-homocysteine + Precorrin 4 (R05180, EC 2.1.1.131). Catalysed by cobalt-precorrin 5A hydrolase / cobalt-factor III methyltransferase / precorrin-3B C17-methyltransferase: NIES932_01180.
Step 5: Precorrin 4 => Precorrin 5. S-Adenosyl-L-methionine + Precorrin 4 <=> S-Adenosyl-L-homocysteine + Precorrin 5 (R05181, EC 2.1.1.133). Catalysed by precorrin-4/cobalt-precorrin-4 C11-methyltransferase: NIES932_20620.
Step 6: Precorrin 5 => Precorrin 6X. Reaction R05219. No gene is listed for this step.
Step 7: Precorrin 6X => Precorrin 6Y. Precorrin 6Y + NADP+ <=> Precorrin 6X + NADPH + H+ (R05150, EC 1.3.1.54). Catalysed by precorrin-6A/cobalt-precorrin-6A reductase: NIES932_23370.
Step 8: Precorrin 6Y => Precorrin 8X. 2 S-Adenosyl-L-methionine + Precorrin 6Y <=> 2 S-Adenosyl-L-homocysteine + Precorrin 8X + CO2 (R05149, EC 2.1.1.132). Catalysed by precorrin-6B C5,15-methyltransferase / cobalt-precorrin-6B C5,C15-methyltransferase: NIES932_11800.
Step 9: Precorrin 8X <=> Hydrogenobyrinate (R05177, EC 5.4.99.61). Catalysed by precorrin-8X/cobalt-precorrin-8 methylmutase: NIES932_01160.
Step 10: Hydrogenobyrinate => Hydrogenobyrinate a,c diamide. Hydrogenobyrinate + 2 L-Glutamine + 2 ATP + 2 H2O <=> Hydrogenobyrinate a,c diamide + 2 Orthophosphate + 2 L-Glutamate + 2 ADP (R05224, EC 6.3.5.9). Catalysed by cobyrinic acid a,c-diamide synthase: NIES932_03620.
Step 11: Hydrogenobyrinate a,c diamide => Cob(II)yrinate a,c diamide. Hydrogenobyrinate a,c diamide + Cobalt ion + ATP + H2O <=> Cob(II)yrinate a,c diamide + Orthophosphate + ADP + H+ (R05227, EC 6.6.1.2). Catalysed by cobaltochelatase CobN: NIES932_23710.

Cobalamin biosynthesis, cobyrinate a,c-diamide => cobalamin (module M00122, partly present)
Step 1: Cob(II)yrinate a,c diamide => Adenosyl cobyrinate a,c diamide. 2 ATP + 2 Cob(II)yrinate a,c diamide + [Reduced NADPH---hemoprotein reductase] <=> 2 Triphosphate + 2 Adenosyl cobyrinate a,c diamide + [Oxidized NADPH---hemoprotein reductase] (R12184, EC 2.5.1.17). Catalysed by cob(I)alamin adenosyltransferase: NIES932_04740; cob(I)alamin adenosyltransferase: NIES932_08090, NIES932_11430.
Step 2: Adenosyl cobyrinate a,c diamide => Adenosyl cobyrinate hexaamide. Adenosyl cobyrinate a,c diamide + 4 L-Glutamine + 4 ATP + 4 H2O <=> Adenosyl cobyrinate hexaamide + 4 L-Glutamate + 4 Orthophosphate + 4 ADP (R05225, EC 6.3.5.10). Catalysed by adenosylcobyric acid synthase: NIES932_02240.
Step 3: Adenosyl cobyrinate hexaamide => Adenosyl cobinamide. ATP + Adenosyl cobyrinate hexaamide + (R)-1-Aminopropan-2-ol <=> ADP + Orthophosphate + Adenosyl cobinamide (R07302, EC 6.3.1.10). Catalysed by adenosylcobinamide-phosphate synthase: NIES932_29150.
Step 4: Adenosyl cobinamide => Adenosyl cobinamide phosphate. Adenosyl cobinamide + ATP <=> Adenosyl cobinamide phosphate + ADP (R05221, EC 2.7.1.156). Catalysed by adenosylcobinamide kinase / adenosylcobinamide-phosphate guanylyltransferase: NIES932_25730. Alternatively: Adenosyl cobinamide + GTP <=> Adenosyl cobinamide phosphate + GDP (R06558, EC 2.7.1.156). Catalysed by adenosylcobinamide kinase / adenosylcobinamide-phosphate guanylyltransferase: NIES932_25730.
- Alternative to steps 3-4: Adenosyl cobyrinate hexaamide => Adenosyl cobinamide phosphate. Adenosyl cobyrinate hexaamide + D-1-Aminopropan-2-ol O-phosphate + ATP <=> Adenosyl cobinamide phosphate + ADP + Orthophosphate (R06529, EC 6.3.1.10). Catalysed by adenosylcobinamide-phosphate synthase: NIES932_29150.
Step 5: Adenosyl cobinamide phosphate => Adenosine-GDP-cobinamide. Adenosyl cobinamide phosphate + GTP <=> Adenosine-GDP-cobinamide + Diphosphate (R05222, EC 2.7.7.62). Catalysed by adenosylcobinamide kinase / adenosylcobinamide-phosphate guanylyltransferase: NIES932_25730.
Step 6: New starting compound: Dimethylbenzimidazole => N1-(5-Phospho-alpha-D-ribosyl)-5,6-dimethylbenzimidazole. Reaction R04148. No gene is listed for this step.
Step 7: N1-(5-Phospho-alpha-D-ribosyl)-5,6-dimethylbenzimidazole => alpha-Ribazole. Reaction R04594. No gene is listed for this step.
Step 8: Adenosine-GDP-cobinamide + alpha-Ribazole => Cobamide coenzyme. Cobamide coenzyme + GMP <=> Adenosine-GDP-cobinamide + alpha-Ribazole (R05223, EC 2.7.8.26). Catalysed by adenosylcobinamide-GDP ribazoletransferase: NIES932_03690.

Further reactions
- Coproporphyrin III => Fe-coproporphyrin III. Fe-coproporphyrin III + 2 H+ <=> Coproporphyrin III + Fe2+ (R11329, EC 4.99.1.9). Catalysed by protoporphyrin/coproporphyrin ferrochelatase: NIES932_17770, NIES932_29880.
- Cob(I)yrinate a,c diamide => Adenosyl cobyrinate a,c diamide. Cob(I)yrinate a,c diamide + ATP <=> Adenosyl cobyrinate a,c diamide + Triphosphate (R05220, EC 2.5.1.17). Catalysed by cob(I)alamin adenosyltransferase: NIES932_04740; cob(I)alamin adenosyltransferase: NIES932_08090, NIES932_11430.
- Uroporphyrinogen I => Coproporphyrinogen I. Uroporphyrinogen I <=> Coproporphyrinogen I + 4 CO2 (R04972, EC 4.1.1.37). Catalysed by uroporphyrinogen decarboxylase: NIES932_00040.
- Protoporphyrin => Magnesium protoporphyrin. ATP + Protoporphyrin + Magnesium cation + H2O <=> ADP + Orthophosphate + Magnesium protoporphyrin + 2 H+ (R03877, EC 6.6.1.1). Catalysed by magnesium chelatase subunit H: NIES932_23840, NIES932_31400; magnesium chelatase subunit I: NIES932_24010.
- Magnesium protoporphyrin => Magnesium protoporphyrin monomethyl ester. S-Adenosyl-L-methionine + Magnesium protoporphyrin <=> S-Adenosyl-L-homocysteine + Magnesium protoporphyrin monomethyl ester (R04237, EC 2.1.1.11). Catalysed by magnesium-protoporphyrin O-methyltransferase: NIES932_31180.
- Magnesium protoporphyrin monomethyl ester => 13(1)-Hydroxy-magnesium-protoporphyrin IX 13-monomethyl ester. Magnesium protoporphyrin monomethyl ester + NADPH + H+ + Oxygen <=> 13(1)-Hydroxy-magnesium-protoporphyrin IX 13-monomethyl ester + NADP+ + H2O (R06265, EC 1.14.13.81). Catalysed by magnesium-protoporphyrin IX monomethyl ester (oxidative) cyclase: NIES932_00860.
- 13(1)-Hydroxy-magnesium-protoporphyrin IX 13-monomethyl ester => 13(1)-Oxo-magnesium-protoporphyrin IX 13-monomethyl ester. 13(1)-Hydroxy-magnesium-protoporphyrin IX 13-monomethyl ester + NADPH + H+ + Oxygen <=> 13(1)-Oxo-magnesium-protoporphyrin IX 13-monomethyl ester + NADP+ + 2 H2O (R06266, EC 1.14.13.81). Catalysed by magnesium-protoporphyrin IX monomethyl ester (oxidative) cyclase: NIES932_00860.
- 13(1)-Oxo-magnesium-protoporphyrin IX 13-monomethyl ester => Divinylprotochlorophyllide. 13(1)-Oxo-magnesium-protoporphyrin IX 13-monomethyl ester + NADPH + H+ + Oxygen <=> Divinylprotochlorophyllide + NADP+ + 2 H2O (R06267, EC 1.14.13.81). Catalysed by magnesium-protoporphyrin IX monomethyl ester (oxidative) cyclase: NIES932_00860.
- Protochlorophyllide => Chlorophyllide. Chlorophyllide + NADP+ <=> Protochlorophyllide + NADPH + H+ (R03845, EC 1.3.1.33). Catalysed by protochlorophyllide reductase: NIES932_25100.
- Chlorophyllide => Chlorophyll a. Chlorophyllide + Phytyl diphosphate <=> Chlorophyll a + Diphosphate (R06284, EC 2.5.1.62). Catalysed by chlorophyll/bacteriochlorophyll a synthase: NIES932_22260.
- Bacteriochlorophyllide b => Geranylgeranyl bacteriochlorophyllide b. Bacteriochlorophyllide b + Geranylgeranyl diphosphate <=> Geranylgeranyl bacteriochlorophyllide b + Diphosphate (R11517, EC 2.5.1.133). Catalysed by chlorophyll/bacteriochlorophyll a synthase: NIES932_22260.
- Geranylgeranyl bacteriochlorophyllide b => Bacteriochlorophyll b. Geranylgeranyl bacteriochlorophyllide b + 3 NADPH + 3 H+ <=> Bacteriochlorophyll b + 3 NADP+ (R11518, EC 1.3.1.111). Catalysed by geranylgeranyl diphosphate/geranylgeranyl-bacteriochlorophyllide a reductase: NIES932_03680.
- Bacteriochlorophyllide a => Geranylgeranyl bacteriochlorophyllide a. Geranylgeranyl diphosphate + Bacteriochlorophyllide a <=> Geranylgeranyl bacteriochlorophyllide a + Diphosphate (R11514, EC 2.5.1.133). Catalysed by chlorophyll/bacteriochlorophyll a synthase: NIES932_22260.
- Geranylgeranyl bacteriochlorophyllide a => Bacteriochlorophyll a. Bacteriochlorophyll a + 3 NADP+ <=> Geranylgeranyl bacteriochlorophyllide a + 3 NADPH + 3 H+ (R11226, EC 1.3.1.111). Catalysed by geranylgeranyl diphosphate/geranylgeranyl-bacteriochlorophyllide a reductase: NIES932_03680.
- Chlorophyllide b => Chlorophyll b. Chlorophyllide b + Phytyl diphosphate <=> Chlorophyll b + Diphosphate (R09067, EC 2.5.1.62). Catalysed by chlorophyll/bacteriochlorophyll a synthase: NIES932_22260.
- Protochlorophyllide => Chlorophyllide. Chlorophyllide + Oxidized ferredoxin + 2 ADP + 2 Orthophosphate <=> Protochlorophyllide + Reduced ferredoxin + 2 ATP + 2 H2O (R06282, EC 1.3.7.7). Catalysed by light-independent protochlorophyllide reductase subunit L: chlL (NIES932_05950); light-independent protochlorophyllide reductase subunit N: NIES932_05970.
- Divinylprotochlorophyllide => Divinyl chlorophyllide a. Divinyl chlorophyllide a + NADP+ <=> Divinylprotochlorophyllide + NADPH + H+ (R06286, EC 1.3.1.33). Catalysed by protochlorophyllide reductase: NIES932_25100.
- Divinylprotochlorophyllide => Protochlorophyllide. Protochlorophyllide + 2 Oxidized ferredoxin <=> Divinylprotochlorophyllide + 2 Reduced ferredoxin + 2 H+ (R11519, EC 1.3.7.13). Catalysed by 3,8-divinyl protochlorophyllide a 8-vinyl-reductase (ferredoxin): NIES932_16790.
- Fe2+ => Fe3+. Oxygen + 4 Fe2+ + 4 H+ <=> 4 Fe3+ + 2 H2O (R00078, EC 1.16.3.1). Catalysed by bacterioferritin: NIES932_04400.
- Biliverdin => Bilirubin. Bilirubin + NAD+ <=> Biliverdin + NADH + H+ (R02391, EC 1.3.1.24). Catalysed by biliverdin reductase: NIES932_04580.
- Biliverdin => Bilirubin. Bilirubin + NADP+ <=> Biliverdin + NADPH + H+ (R02393, EC 1.3.1.24). Catalysed by biliverdin reductase: NIES932_04580.
- Biliverdin => (3Z)-Phycocyanobilin. Biliverdin + 4 Reduced ferredoxin <=> (3Z)-Phycocyanobilin + 4 Oxidized ferredoxin (R05817, EC 1.3.7.5). Catalysed by phycocyanobilin:ferredoxin oxidoreductase: NIES932_22690.
- Heme => Heme O. Heme + H2O + trans,trans-Farnesyl diphosphate <=> Heme O + Diphosphate (R07411, EC 2.5.1.141). Catalysed by heme o synthase: NIES932_23000.
- Heme O => Heme A. Heme O + H2O + 2 Acceptor <=> Heme A + 2 Reduced acceptor (R07412, EC 1.17.99.9). Catalysed by heme a synthase: NIES932_22990.
- Heme => Biliverdin + Fe2+. Heme + 6 Reduced ferredoxin + 3 Oxygen + 6 H+ <=> Biliverdin + Fe2+ + CO + 6 Oxidized ferredoxin + 3 H2O (R11579, EC 1.14.15.20). Catalysed by heme oxygenase (biliverdin-producing, ferredoxin): NIES932_12660.
- Heme => Biliverdin-IX-delta + Fe2+. Heme + 3 Reduced acceptor + 3 Oxygen <=> Biliverdin-IX-delta + CO + Fe2+ + 3 Acceptor + 3 H2O (R11816, EC 1.14.99.58). Catalysed by heme oxygenase (biliverdin-IX-beta and delta-forming): NIES932_02790.
- Heme => Biliverdin-IX-beta + Fe2+. Heme + 3 Reduced acceptor + 3 Oxygen <=> Biliverdin-IX-beta + CO + Fe2+ + 3 Acceptor + 3 H2O (R11817, EC 1.14.99.58). Catalysed by heme oxygenase (biliverdin-IX-beta and delta-forming): NIES932_02790.
- Cob(I)alamin => Cobamide coenzyme. ATP + Cob(I)alamin <=> Triphosphate + Cobamide coenzyme (R01492, EC 2.5.1.17). Catalysed by cob(I)alamin adenosyltransferase: NIES932_04740; cob(I)alamin adenosyltransferase: NIES932_08090, NIES932_11430.
- Cobinamide => Adenosyl cobinamide. ATP + Cobinamide <=> Triphosphate + Adenosyl cobinamide (R07268, EC 2.5.1.17). Catalysed by cob(I)alamin adenosyltransferase: NIES932_04740; cob(I)alamin adenosyltransferase: NIES932_08090, NIES932_11430.

Other genes on the map
- NIES932_29500: magnesium chelatase ATPase subunit
- [EC:6.6.1.1]
- NIES932_04300: light-independent protochlorophyllide reductase subunit

Modules complete in this genome
- Heme biosynthesis, plants and bacteria, glutamate => heme (M00121)
